EMBL GEMs Thermomonospora chromogena DSM 43794: Valine, leucine, and isoleucine metabolism
Organism: Thermomonospora chromogena DSM 43794
20 reactions and 19 genes.
The model file names no subsystems; reactions are grouped by the subsystem or pathway that their identifiers have in BiGG, VMH, KEGG or MetaCyc, so a group may be only a fragment of its pathway.

1. 3-hydroxyisobutyryl-CoA hydrolase, EC 3.1.2.4
   H2O + (S)-3-Hydroxyisobutyryl-CoA → CoA + H+ + 3-Hydroxy-2-methylpropanoate  (cytosol)

2. 3-hydroxyisobutyrate dehydrogenase, EC 1.1.1.35
   NAD+ + 3-Hydroxy-2-methylpropanoate → H+ + NADH + (S)-Methylmalonate semialdehyde  (cytosol)

3. Acetolactate synthase, EC 2.2.1.6
   H+ + 2 Pyruvate → (S)-2-Acetolactate + CO2  (cytosol)
   Genes: (WP_093257391.1 and WP_093257392.1) or (WP_093257391.1 and WP_093257529.1)

4. Ketol-acid reductoisomerase (2,3-dihydroxy-3-methylbutanoate), EC 1.1.1.86
   (R)-2,3-Dihydroxy-3-methylbutanoate + NADP+ ⇌ (S)-2-Acetolactate + H+ + NADPH  (cytosol)
   Genes: WP_093263119.1

5. Acyl CoA dehydrogenase  isobutyryl CoA, EC 1.3.99.2
   O2 + 2 Isobutyryl-CoA → 2 H2O + 2 2-Methylprop-2-enoyl-CoA  (cytosol)
   Genes: WP_093261387.1 or WP_093262127.1

6. Dihydroxy-acid dehydratase (2,3-dihydroxy-3-methylbutanoate), EC 4.2.1.9
   (R)-2,3-Dihydroxy-3-methylbutanoate → 3-Methyl-2-oxobutanoate + H2O  (cytosol)
   Genes: WP_093262817.1

7. 2-isopropylmalate synthase, EC 2.3.3.13
   3-Methyl-2-oxobutanoate + Acetyl-CoA + H2O → 3-Carboxy-3-hydroxy-4-methylpentanoate + CoA + H+  (cytosol)
   Genes: WP_093256716.1 or WP_093257380.1 or WP_093259684.1 or WP_093264758.1

8. 2-isopropylmalate hydratase, EC 4.2.1.33
   2-Isopropylmaleate + H2O ⇌ 3-Carboxy-3-hydroxy-4-methylpentanoate  (cytosol)
   Genes: WP_093257361.1 and WP_093257362.1

9. Valine dehydrogenase, EC 1.4.1.23, 1.4.1.9
   H2O + NAD+ + L-Valine ⇌ 3-Methyl-2-oxobutanoate + H+ + NADH + Ammonium  (cytosol)
   Genes: WP_093258070.1

10. Valine transaminase, EC 2.6.1.6
   2-Oxoglutarate + L-Valine ⇌ 3-Methyl-2-oxobutanoate + L-Glutamate  (cytosol)
   Genes: WP_093257382.1 or WP_093261447.1

11. Isoleucine transaminase, EC 2.6.1.42
   2-Oxoglutarate + L-Isoleucine ⇌ (S)-3-Methyl-2-oxopentanoate + L-Glutamate  (cytosol)
   Genes: WP_093257382.1 or WP_093261447.1

12. Leucine transaminase, EC 2.6.1.67
   2-Oxoglutarate + L-Leucine ⇌ 4-Methyl-2-oxopentanoate + L-Glutamate  (cytosol)
   Genes: WP_093257382.1 or WP_093261447.1

13. L leucine dehydrogenase, EC 1.4.1.9
   H2O + L-Leucine + NAD+ ⇌ 4-Methyl-2-oxopentanoate + H+ + NADH + Ammonium  (cytosol)
   Genes: WP_093258070.1

14. 3-isopropylmalate dehydrogenase, EC 1.1.1.85
   3-Carboxy-2-hydroxy-4-methylpentanoate + NAD+ → 3-Carboxy-4-methyl-2-oxopentanoate + H+ + NADH  (cytosol)
   Genes: WP_093257383.1

15. 2-Oxo-4-methyl-3-carboxypentanoate decarboxylation, EC 1.1.1.85
   3-Carboxy-4-methyl-2-oxopentanoate + H+ → 4-Methyl-2-oxopentanoate + CO2  (cytosol)
   Genes: none (spontaneous)

16. 3-isopropylmalate dehydratase, EC 4.2.1.33
   3-Carboxy-2-hydroxy-4-methylpentanoate ⇌ 2-Isopropylmaleate + H2O  (cytosol)
   Genes: WP_093257361.1 and WP_093257362.1

17. L-threonine deaminase, EC 4.3.1.19
   L-Threonine → 2-Oxobutanoate + Ammonium  (cytosol)
   Genes: WP_093257851.1 or WP_093259834.1

18. 2-aceto-2-hydroxybutanoate synthase, EC 2.2.1.6
   2-Oxobutanoate + H+ + Pyruvate → (S)-2-Aceto-2-hydroxybutanoate + CO2  (cytosol)

19. Ketol-acid reductoisomerase (2-Acetolactate), EC 1.1.1.86
   (S)-2-Aceto-2-hydroxybutanoate + H+ + NADPH ⇌ (R)-2,3-Dihydroxy-3-methylpentanoate + NADP+  (cytosol)
   Genes: WP_093263119.1

20. Dihydroxy-acid dehydratase (2,3-dihydroxy-3-methylpentanoate), EC 4.2.1.9
   (R)-2,3-Dihydroxy-3-methylpentanoate → (S)-3-Methyl-2-oxopentanoate + H2O  (cytosol)
   Genes: WP_093262817.1